L-isoleucine biosynthesis in Roseobacter ponti

Class: Amino-acid biosynthesis. Proteins placed by automatic annotation (unreviewed entries).

Sub-pathway: 2-oxobutanoate from L-threonine
Step 1 of 1: threonine ammonia-lyase (EC 4.3.1.19). Genes: ilvA (G3256_00465, A0A858SPX4)
  L-threonine = 2-oxobutanoate + NH4(+) [RHEA:22108]

Sub-pathway: 2-oxobutanoate from pyruvate
Step 1 of 3: (R)-citramalate synthase (EC 2.3.3.21). Genes: G3256_07140 (A0A858SSJ0)
  pyruvate + acetyl-CoA + H2O = (3R)-citramalate + CoA + H(+) [RHEA:19045]

Sub-pathway: L-isoleucine from 2-oxobutanoate
Step 1 of 4: acetolactate synthase (EC 2.2.1.6). Genes: ilvN (G3256_09690, A0A858SRS8), G3256_09685 (A0A858SUQ6)
  2 pyruvate + H(+) = (2S)-2-acetolactate + CO2 [RHEA:25249]
Step 2 of 4: ketol-acid reductoisomerase (NADP(+)) (EC 1.1.1.86); ketol-acid reductoisomerase [NAD(P)(+)] (EC 1.1.1.383). Genes: ilvC (G3256_12995, A0A858SYT2)
  (2R)-2,3-dihydroxy-3-methylbutanoate + NADP(+) = (2S)-2-acetolactate + NADPH + H(+) [RHEA:22068]
  (2R,3R)-2,3-dihydroxy-3-methylpentanoate + NADP(+) = (S)-2-ethyl-2-hydroxy-3-oxobutanoate + NADPH + H(+) [RHEA:13493]
Step 3 of 4: dihydroxy-acid dehydratase (EC 4.2.1.9). Genes: ilvD (G3256_00955, A0A858SM98)
  (2R,3R)-2,3-dihydroxy-3-methylpentanoate = (S)-3-methyl-2-oxopentanoate + H2O [RHEA:27694]
  (2R)-2,3-dihydroxy-3-methylbutanoate = 3-methyl-2-oxobutanoate + H2O [RHEA:24809]
Step 4 of 4: branched-chain-amino-acid transaminase (EC 2.6.1.42). Genes: ilvE (G3256_17930, A0A858SY41)
  L-leucine + 2-oxoglutarate = 4-methyl-2-oxopentanoate + L-glutamate [RHEA:18321]
  L-isoleucine + 2-oxoglutarate = (S)-3-methyl-2-oxopentanoate + L-glutamate [RHEA:24801]
  L-valine + 2-oxoglutarate = 3-methyl-2-oxobutanoate + L-glutamate [RHEA:24813]
